Cytoskeleton in muscle cells - Monopterus albus (swamp eel)
KEGG pathway malb04820
Organism: Monopterus albus (swamp eel) (Eukaryotes > Animals > Fishes > other Teleostei)
Genes are placed on KEGG's reference pathway by orthology. The organism may not use every step.
Class: Cellular Processes > Cell motility

## Genes
- ampd3b (109956363): AMP deaminase 3-like [K01490; EC 3.5.4.6]
- ampd2a (109964474): AMP deaminase 2-like isoform X1 [K01490; EC 3.5.4.6]
- ampd3a (109964955): AMP deaminase 3 [K01490; EC 3.5.4.6]
- ampd1 (109967184): AMP deaminase 1 [K01490; EC 3.5.4.6]
- ampd2b (109970504): LOW QUALITY PROTEIN: AMP deaminase 2-like [K01490; EC 3.5.4.6]
- atp1a3b (109966232): sodium/potassium-transporting ATPase subunit alpha-3 isoform X1 [K01539; EC 7.2.2.13]
- atp1a3a (109970717): sodium/potassium-transporting ATPase subunit alpha-3 [K01539; EC 7.2.2.13]
- 109971950: sodium/potassium-transporting ATPase subunit alpha-1-like [K01539; EC 7.2.2.13]
- 109971953: sodium/potassium-transporting ATPase subunit alpha-1 isoform X1 [K01539; EC 7.2.2.13]
- 109971968: sodium/potassium-transporting ATPase subunit alpha-1 [K01539; EC 7.2.2.13]
- atp1a2a (109974490): sodium/potassium-transporting ATPase subunit alpha-2-like [K01539; EC 7.2.2.13]
- atp1b3 (109951970): sodium/potassium-transporting ATPase subunit beta-3 [K01540]
- 109952758: LOW QUALITY PROTEIN: sodium/potassium-transporting ATPase subunit beta-233-like [K01540]
- atp1b4 (109956392): protein ATP1B4 [K01540]
- atp1b2b (109959553): sodium/potassium-transporting ATPase subunit beta-2 [K01540]
- atp1b1a (109965735): sodium/potassium-transporting ATPase subunit beta-233-like [K01540]
- eno3 (109952449): beta-enolase isoform X1 [K01689; EC 4.2.1.11]
- eno1b (109959072): enolase-like [K01689; EC 4.2.1.11]
- eno2 (109966147): gamma-enolase [K01689; EC 4.2.1.11]
- 109968883: gamma-enolase [K01689; EC 4.2.1.11]
- eno1a (109970496): alpha-enolase [K01689; EC 4.2.1.11]
- fmn2a (109959060): formin-2-like isoform X1 [K02184]
- fmn2b (109966682): formin-2 [K02184]
- 109953843: disheveled-associated activator of morphogenesis 1-like [K04512]
- 109959625: disheveled-associated activator of morphogenesis 1-like [K04512]
- daam2 (109964942): disheveled-associated activator of morphogenesis 2 [K04512]
- thbs4a (109957036): thrombospondin-4-B-like [K04659]
- thbs2a (109961960): thrombospondin-2 isoform X1 [K04659]
- 109962990: thrombospondin-2-like [K04659]
- comp (109966893): LOW QUALITY PROTEIN: cartilage oligomeric matrix protein [K04659]
- thbs3a (109970885): thrombospondin-3 [K04659]
- thbs4b (109972354): LOW QUALITY PROTEIN: thrombospondin-4-B-like [K04659]
- dcn (109959873): decorin [K04660]
- lama2 (109962325): laminin, alpha 1/2 [K05637]
- lama1 (109974984): laminin, alpha 1/2 [K05637]
- 109957372: actin, cytoplasmic-like [K05692]
- actb2 (109972432): actin, cytoplasmic 1 [K05692]
- actb1 (109973284): actin, cytoplasmic 2 [K05692]
- 109961177: vinculin-like isoform X1 [K05700]
- vcl (109962907): vinculin [K05700]
- fn1b (109964120): fibronectin-like isoform X1 [K05717]
- fn1a (109968550): LOW QUALITY PROTEIN: fibronectin-like [K05717]
- 109967079: integrin beta-1-like [K05719]
- 109972471: integrin beta-1-like isoform X1 [K05719]
- myl1 (109964392): myosin light chain 1, skeletal muscle isoform-like [K05738]
- diaph1 (109956988): protein diaphanous homolog 1 [K05740]
- diaph2 (109955274): protein diaphanous homolog 2 [K05741]
- diaph3 (109964526): protein diaphanous homolog 3 [K05745]
- 109965287: troponin C, slow skeletal and cardiac muscles-like [K05865]
- tnnc1a (109966078): troponin C, slow skeletal and cardiac muscles [K05865]
- sptan1 (109970871): spectrin alpha chain, non-erythrocytic 1 isoform X1 [K06114]
- 109951598: spectrin beta chain, non-erythrocytic 1 isoform X1 [K06115]
- sptbn4a (109952169): spectrin beta chain, non-erythrocytic 4-like [K06115]
- sptbn4b (109963240): LOW QUALITY PROTEIN: spectrin beta chain, non-erythrocytic 4 [K06115]
- sptbn5 (109966594): spectrin beta chain, non-erythrocytic 5-like [K06115]
- 109971833: LOW QUALITY PROTEIN: spectrin beta chain, non-erythrocytic 1-like [K06115]
- col1a1a (109951101): collagen alpha-1(I) chain-like [K06236]
- col1a2 (109968174): LOW QUALITY PROTEIN: collagen alpha-2(I) chain [K06236]
- col1a1b (109974887): collagen alpha-1(I) chain-like isoform X1 [K06236]
- 109957671: collagen alpha-1(IV) chain-like isoform X1 [K06237]
- 109957725: collagen alpha-4(IV) chain-like [K06237]
- col4a2 (109965356): collagen alpha-2(IV) chain-like [K06237]
- col4a1 (109965383): collagen alpha-1(IV) chain-like [K06237]
- col4a6 (109973861): collagen alpha-6(IV) chain isoform X1 [K06237]
- col4a5 (109973862): collagen alpha-5(IV) chain isoform X1 [K06237]
- 109957105: collagen alpha-2(VI) chain-like isoform X1 [K06238]
- col6a1 (109962645): collagen alpha-1(VI) chain [K06238]
- col6a2 (109962676): collagen alpha-2(VI) chain [K06238]
- 109970071: collagen alpha-6(VI) chain-like [K06238]
- 109970073: LOW QUALITY PROTEIN: collagen alpha-6(VI) chain-like [K06238]
- 109971731: collagen alpha-3(VI) chain-like [K06238]
- agrn (109967151): agrin [K06254]
- hspg2 (109951229): basement membrane-specific heparan sulfate proteoglycan core protein [K06255]
- dag1 (109966907): dystroglycan-like [K06265]
- 109966589: talin-2-like [K06271]
- 109966230: zyxin [K06273]
- itga2b (109972671): integrin alpha-IIb [K06476]
- itga1 (109972359): integrin alpha 1 [K06480]
- itga2.2 (109956637): integrin alpha 2 [K06481]
- itga3b (109963561): integrin alpha 3 [K06482]
- 109972654: integrin alpha 3 [K06482]
- itga4 (109965437): integrin alpha 4 [K06483]
- itga6a (109958055): integrin alpha 6 [K06485]
- 109969365: integrin alpha 6 [K06485]
- itgav (109971942): integrin alpha-V isoform X1 [K06487]
- itgb3b (109963088): integrin beta-3-like [K06493]
- 109964262: integrin beta-3-like [K06493]
- itgb4 (109974900): integrin beta 4 [K06525]
- itga7 (109957541): integrin alpha 7 [K06583]
- itga8 (109967360): integrin alpha 8 [K06584]
- itga9 (109961642): integrin alpha 9 [K06585]
- itga10 (109964111): integrin alpha 10 [K06586]
- itga11a (109963296): integrin alpha 11 [K06587]
- 109969127: integrin alpha 11 [K06587]
- itgb5 (109972689): integrin beta-5 isoform X1 [K06588]
- itgb6 (109963068): integrin beta 6 [K06589]
- itgb8 (109952761): integrin beta 8 [K06591]
- fbn1 (109963340): LOW QUALITY PROTEIN: fibrillin-1 [K06825]
- nid2a (109955636): nidogen (entactin) [K06826]
- nid1a (109960712): nidogen (entactin) [K06826]
- 109971812: nidogen (entactin) [K06826]
- 109952545: desmoglein-2-like [K07597]
- dsc2l (109957770): desmocollin 2 [K07601]
- viml (109955479): vimentin [K07606]
- desmb (109955656): desmin-like [K07610]
- desma (109964388): desmin-like isoform X1 [K07610]
- lmnb1 (109970874): LOW QUALITY PROTEIN: lamin-B1 [K07611]
- lmnb2 (109972203): lamin-B2 [K07611]
- lmnl3 (109974551): lamin-L(III)-like [K07611]
- bgnb (109968503): biglycan [K08118]
- col9a2 (109951741): collagen type IX alpha [K08131]
- col9a1a (109951844): collagen type IX alpha [K08131]
- col9a1b (109961872): collagen type IX alpha [K08131]
- col9a3 (109966097): collagen type IX alpha [K08131]
- capn3b (109953348): calpain-3-like isoform X1 [K08573; EC 3.4.22.54]
- capn3a (109962461): calpain-3 isoform X1 [K08573; EC 3.4.22.54]
- ank2b (109957187): LOW QUALITY PROTEIN: uncharacterized protein LOC109957187 [K09255]
- 109958378: LOW QUALITY PROTEIN: ankyrin-2-like [K09255]
- 109959636: ankyrin-3-like [K09259]
- ank3b (109969562): ankyrin-3-like isoform X1 [K09259]
- 109954522: tropomyosin alpha-4 chain-like isoform X1 [K09290]
- 109970852: tropomyosin alpha-4 chain-like [K09290]
- 109974565: tropomyosin alpha-3 chain-like [K09290]
- csrp2 (109960927): cysteine and glycine-rich protein [K09377]
- csrp1b (109961091): cysteine and glycine-rich protein [K09377]
- csrp3 (109967028): cysteine and glycine-rich protein [K09377]
- 109969704: cysteine and glycine-rich protein [K09377]
- myl2a (109955954): myosin regulatory light chain 2, ventricular/cardiac muscle isoform [K10351]
- myl2b (109959694): myosin regulatory light chain 2, ventricular/cardiac muscle isoform [K10351]
- myh11a (109957816): myosin-11 isoform X1 [K10352]
- 109962824: myosin-11-like [K10352]
- 109966264: myosin-9-like isoform X1 [K10352]
- 109966275: myosin-10-like [K10352]
- myh9 (109973464): myosin-9 [K10352]
- 109974654: myosin-10-like [K10352]
- capza1a (109951690): F-actin-capping protein subunit alpha-1 [K10364]
- capza2 (109956463): F-actin-capping protein subunit alpha-2 [K10364]
- capza1b (109968782): F-actin-capping protein subunit alpha-1-like [K10364]
- capzb (109964487): F-actin-capping protein subunit beta isoform X1 [K10365]
- 109968814: LOW QUALITY PROTEIN: dystrophin-like [K10366]
- tmod2 (109963356): tropomodulin-3 [K10370]
- tmod4 (109968922): tropomodulin-4 [K10370]
- tmod1 (109970706): tropomodulin-1 [K10370]
- tnni1d (109959824): troponin I, slow skeletal muscle-like [K10371]
- tnni1b (109961159): troponin I, slow skeletal muscle-like isoform X1 [K10371]
- tnni1 (109969723): troponin I, slow skeletal muscle [K10371]
- tnnt1 (109951449): troponin T, slow skeletal muscle-like isoform X1 [K10372]
- 109963519: troponin T, slow skeletal muscle-like [K10372]
- tpm1 (109966604): tropomyosin alpha-1 chain isoform X1 [K10373]
- tpm2 (109960752): tropomyosin beta chain isoform X1 [K10374]
- tpm4b (109955456): tropomyosin alpha-1 chain-like isoform X1 [K10375]
- tpm4 (109967418): tropomyosin alpha-4 chain isoform X1 [K10375]
- dspa (109957738): desmoplakin-like [K10381]
- 109958524: plectin-like [K10388]
- pleca (109958589): plectin [K10388]
- trim54 (109970572): tripartite motif-containing protein 54 [K10653]
- 109974140: troponin C, skeletal muscle [K12042]
- 109974141: LOW QUALITY PROTEIN: troponin C, skeletal muscle-like [K12042]
- 109956426: troponin I, fast skeletal muscle-like [K12043]
- 109956452: troponin I, fast skeletal muscle-like [K12043]
- 109956453: troponin I, fast skeletal muscle-like [K12043]
- 109956454: troponin I, fast skeletal muscle-like [K12043]
- 109956455: troponin I, fast skeletal muscle-like [K12043]
- 109974786: troponin I, slow skeletal muscle-like isoform X1 [K12043]
- 109961028: troponin T, cardiac muscle-like [K12045]
- tnnt2a (109969596): troponin T, cardiac muscle isoforms-like isoform X1 [K12045]
- 109952987: troponin T, fast skeletal muscle isoforms-like isoform X1 [K12046]
- 109956450: troponin T, fast skeletal muscle isoforms-like isoform X1 [K12046]
- 109951638: actin, alpha cardiac-like [K12314]
- acta1b (109954531): actin, alpha skeletal muscle [K12314]
- actc1a (109962396): actin, alpha cardiac [K12314]
- acta1a (109974803): actin, alpha cardiac-like [K12314]
- mybpc1 (109959858): myosin-binding protein C, slow-type [K12557]
- mybpc2a (109963135): LOW QUALITY PROTEIN: myosin-binding protein C, fast-type [K12558]
- 109963673: myosin-binding protein C, fast-type-like isoform X1 [K12558]
- sgcd (109968703): delta-sarcoglycan [K12563]
- sgcg (109960287): gamma-sarcoglycan [K12564]
- sgca (109974897): alpha-sarcoglycan [K12565]
- sgcb (109962123): beta-sarcoglycan [K12566]
- 109970431: LOW QUALITY PROTEIN: titin-like [K12567; EC 2.7.11.1]
- 109971935: LOW QUALITY PROTEIN: titin-like [K12567; EC 2.7.11.1]
- mybpc3 (109963594): myosin-binding protein C, cardiac-type [K12568]
- emd (109969957): emerin [K12569]
- 109958689: lamin-A-like isoform X1 [K12641]
- lmna (109974709): lamin [K12641]
- pkp2 (109959779): plakophilin 2 [K12642]
- myl13 (109955390): myosin light chain 4-like [K12749]
- 109960656: myosin light chain 4-like [K12750]
- myl4 (109972666): myosin light chain 4-like [K12750]
- myl7 (109956572): myosin regulatory light chain 2, atrial isoform [K12754]
- myl9b (109956204): myosin regulatory light polypeptide 9 [K12755]
- mylpfa (109963154): myosin regulatory light chain 2, skeletal muscle isoform [K12758]
- mylpfb (109973608): myosin regulatory light chain 2, skeletal muscle isoform type 2-like [K12758]
- elna (109960206): elastin [K14211]
- fhl1a (109954455): four and a half LIM domains protein 1 [K14365]
- 109960013: four and a half LIM domains protein 1 [K14365]
- fhl2a (109965471): four and a half LIM domains protein 2 [K14380]
- sdc3 (109963913): syndecan 3 [K16337]
- sdc4 (109966919): syndecan 4 [K16338]
- thbs1b (109962404): thrombospondin-1-like [K16857]
- thbs1a (109967980): thrombospondin-1 [K16857]
- 109966087: fibulin-2-like [K17307]
- obscnb (109957747): obscurin [K17531; EC 2.7.11.1]
- obscna (109967414): obscurin-like [K17531; EC 2.7.11.1]
- 109974384: LOW QUALITY PROTEIN: myosin-7-like [K17751]
- 109974385: myosin-7-like [K17751]
- neb (109974027): nebulin [K18267]
- syne1a (109952672): LOW QUALITY PROTEIN: nesprin-1-like [K19326]
- 109962307: nesprin-2-like isoform X1 [K19326]
- syne1b (109964566): LOW QUALITY PROTEIN: nesprin-1 [K19326]
- syne2 (109966605): nesprin-2 isoform X1 [K19326]
- sun2 (109951616): SUN domain-containing protein 2 isoform X1 [K19347]
- 109953290: SUN domain-containing protein 1-like isoform X1 [K19347]
- 109971551: SUN domain-containing protein 1-like isoform X1 [K19347]
- lbr (109968075): lamin-B receptor-like [K19532; EC 1.3.1.70]
- col11a2 (109952502): collagen alpha-2(XI) chain [K19721]
- 109952961: collagen alpha-2(V) chain-like isoform X1 [K19721]
- 109955447: collagen alpha-1(XI) chain-like [K19721]
- col27a1b (109959125): collagen alpha-1(XXVII) chain B-like [K19721]
- col24a1 (109961785): collagen alpha-1(XXIV) chain-like [K19721]
- col5a3a (109966009): collagen alpha-1(XI) chain-like isoform X1 [K19721]
- 109967478: collagen alpha-1(I) chain-like isoform X1 [K19721]
- col5a1 (109967770): collagen alpha-1(XI) chain-like [K19721]
- 109968687: collagen alpha-1(I) chain-like [K19721]
- col27a1a (109972342): collagen alpha-1(XXVII) chain B-like isoform X1 [K19721]
- col5a2a (109972620): collagen alpha-2(V) chain [K19721]
- 109973308: collagen alpha-1(XI) chain-like isoform X1 [K19721]
- 109951600: PDZ and LIM domain protein 5/6/7 [K19867]
- pdlim7 (109955073): PDZ and LIM domain protein 5/6/7 [K19867]
- pdlim5a (109961592): PDZ and LIM domain protein 5/6/7 [K19867]
- pdlim5b (109970799): PDZ and LIM domain protein 5/6/7 [K19867]
- myot (109957524): myotilin [K19875]
- tcap (109964245): telethonin [K19879]
- actn2b (109961792): alpha-actinin-2 [K21073]
- actn3b (109971440): alpha-actinin-3 isoform X1 [K21073]
- ankrd1a (109963829): ankyrin repeat domain-containing protein 1 [K21433]
- syne3 (109959623): LOW QUALITY PROTEIN: nesprin-3 [K21761]
- mypn (109960899): myopalladin [K22028]
- lmod2a (109956355): leiomodin-1-like [K22030]
- lmod2b (109959794): LOW QUALITY PROTEIN: leiomodin-2-like [K22030]
- lmod3 (109966739): leiomodin-3 [K22030]
- lmod1b (109974324): leiomodin-1 [K22030]
- sspn (109970770): sarcospan [K22194]
- fbn3 (109967480): fibrillin-2-like [K23342]
- pdlim2 (109954975): PDZ and LIM domain protein 1/2/3/4 [K23353]
- pdlim4 (109959994): PDZ and LIM domain protein 1/2/3/4 [K23353]
- pdlim1 (109962279): PDZ and LIM domain protein 1/2/3/4 [K23353]
- pdlim3 (109968195): PDZ and LIM domain protein 1/2/3/4 [K23353]
- sptbn2 (109959398): LOW QUALITY PROTEIN: spectrin beta chain, non-erythrocytic 1-like [K23932]
- fmnl2a (109957075): formin-like protein 2 [K23957]
- fmnl1b (109962757): LOW QUALITY PROTEIN: formin-like protein 1 [K23957]
- fmnl1a (109964188): formin-like protein 1 [K23957]
- fmnl3 (109968791): formin-like protein 3 [K23957]
- fmnl2b (109971105): LOW QUALITY PROTEIN: formin-like protein 2 [K23957]
- inf2 (109968339): inverted formin-2 isoform X1 [K23958]
- 109974468: inverted formin-2-like [K23958]
- snta1 (109974492): alpha-syntrophin [K24063]
- sntb2 (109951861): beta-syntrophin [K24064]
- sntb1 (109964854): beta-syntrophin [K24064]
- synpo2a (109966550): synaptopodin-2 [K24066]
- 109952387: myosin heavy chain, fast skeletal muscle-like [K24220]
- 109965911: myosin heavy chain, fast skeletal muscle-like [K24220]
- 109965912: myosin heavy chain, fast skeletal muscle [K24220]
- 109968607: myosin-7B-like [K24220]
- fhl3a (109954715): four and a half LIM domains protein 3 [K24414]
- 109958809: four and a half LIM domains protein 3 [K24414]
- nrap (109963006): nebulin-related-anchoring protein [K24421]
- myom1a (109955360): M-protein, striated muscle-like isoform X1 [K24495]
- 109972772: nebulin-like isoform X1 [K25865]
- nebl (109972773): LIM zinc-binding domain-containing Nebulette-like [K25865]
- myoz1a (109961185): myozenin-1 [K26050]
- myoz2b (109961409): myozenin-2-like [K26050]
- myoz1b (109962978): myozenin-1-like [K26050]
- myoz2a (109966534): myozenin-2-like isoform X1 [K26050]
- 109973172: myozenin-2-like [K26050]
- dtna (109957644): dystrobrevin alpha [K26998]
- sgce (109968108): epsilon-sarcoglycan [K27061]
- 109966526: zeta-sarcoglycan [K27062]
- sgcz (109970687): zeta-sarcoglycan [K27062]
- xirp2b (109957163): xin actin-binding repeat-containing protein [K27381]
- xirp1 (109962641): xin actin-binding repeat-containing protein [K27381]
- ckma (109952164): creatine kinase M-type [K27382; EC 2.7.3.2]
- 109971775: creatine kinase B-type-like isoform X1 [K27382; EC 2.7.3.2]
- ckmb (109973552): creatine kinase M-type-like [K27382; EC 2.7.3.2]
- 109974778: filamin-C-like [K27393]
- 109974858: filamin-C-like isoform X1 [K27393]
- tmem43 (109964455): transmembrane protein 43 [K27488]
